Flagellar assembly - Pseudomonas fragi
KEGG pathway pfz02040
Organism: Pseudomonas fragi (Prokaryotes > Bacteria > other Gammaproteobacteria > Pseudomonas)
Genes are placed on KEGG's reference pathway by orthology. The organism may not use every step.
Only part of this genome's gene assignments is listed here.
Class: Cellular Processes > Cell motility

Genes
* flgB (AV641_16900): flagellar basal-body rod protein FlgB [K02387]
* flgF (AV641_15470): flagellar basal-body rod protein FlgF [K02391]
* AV641_15450: flagellar biosynthesis protein FlgJ [K02395]
* flgK (AV641_15445): flagellar hook-associated protein 1 [K02396]
* flgL (AV641_15440): flagellar hook-associated protein 3 FlgL [K02397]
* AV641_16920: flagellar biosynthesis anti-sigma factor FlgM [K02398]
* fliA (AV641_15280): flagellar biosynthesis sigma factor [K02405]
* AV641_15430: flagellin [K02406]
* AV641_15380: flagellar motor switch protein FliG [K02410]
* fliI (AV641_15370): flagellar protein export ATPase FliI [K02412; EC 7.4.2.8]
* AV641_15340: flagellar basal body-associated protein FliL [K02415]
* AV641_22070: flagellar basal body-associated protein FliL [K02415]
* fliN (AV641_15330): flagellar motor switch protein FliN [K02417]
* AV641_15320: flagellar biosynthesis protein flip [K02419]
* AV641_15415: flagellar protein FliS [K02422]
* AV641_15410: flagellar assembly protein FliT [K02423]
* AV641_00870: cysteine ABC transporter substrate-binding protein [K02424]
* motC (AV641_15255): flagellar motor protein [K02556]
* AV641_20810: flagellar motor stator protein MotA [K02556]
* AV641_18895: RNA polymerase sigma-54 factor [K03092]
* AV641_15405: AAA family ATPase [K10941]
* AV641_15395: Fis family transcriptional regulator [K10943]
